Galactose metabolism in Massarina eburnea CBS 473.64

Class: Carbohydrate metabolism. Proteins placed by automatic annotation (unreviewed entries).

Member: galactokinase (EC 2.7.1.6). Genes: P280DRAFT_391563 (A0A6A6SDB6)
  alpha-D-galactose + ATP = alpha-D-galactose 1-phosphate + ADP + H(+) [RHEA:13553]
Member: UDP-glucose--hexose-1-phosphate uridylyltransferase (EC 2.7.7.12). Genes: P280DRAFT_472251 (A0A6A6RPN7)
  alpha-D-galactose 1-phosphate + UDP-alpha-D-glucose = alpha-D-glucose 1-phosphate + UDP-alpha-D-galactose [RHEA:13989]
Member: UDP-glucose 4-epimerase (EC 5.1.3.2). Genes: P280DRAFT_465144 (A0A6A6SGA7)
  UDP-alpha-D-glucose = UDP-alpha-D-galactose [RHEA:22168]
